One subsystem of Gut microbiome atlas model msp_0920, a genome-scale metabolic model of unclassified Prevotellaceae (metagenomic species pangenome msp_0920): 151 reactions.
The model file names no subsystems; reactions are grouped by the subsystem or pathway that their identifiers have in BiGG, VMH, KEGG or MetaCyc, so a group may be only a fragment of its pathway.

- Cl- [boundary] ⇌ Cl- [cytosol]. t_Cl, no gene assigned.
- Sulfate [boundary] ⇌ Sulfate [cytosol]. t_Sulfate, no gene assigned.
- Cu2+ [boundary] ⇌ Cu2+ [cytosol]. t_Cu2+, no gene assigned.
- Mg [boundary] ⇌ Mg [cytosol]. t_Mg, no gene assigned.
- Ca2+ [boundary] ⇌ Ca2+ [cytosol]. t_Ca2+, no gene assigned.
- NH3 [boundary] ⇌ NH3 [cytosol]. t_NH3, no gene assigned.
- H2O [boundary] ⇌ H2O [cytosol]. t_H2O, no gene assigned.
- Biomass [boundary] ⇌ Biomass [cytosol]. t_Biomass, no gene assigned.
- D-Lactate [boundary] ⇌ D-Lactate [cytosol]. t_D-Lactate, no gene assigned.
- Ethanol [boundary] ⇌ Ethanol [cytosol]. t_Ethanol, no gene assigned.
- Formate [boundary] ⇌ Formate [cytosol]. t_Formate, no gene assigned.
- L-Lactate [boundary] ⇌ L-Lactate [cytosol]. t_L-Lactate, no gene assigned.
- Nitrite [boundary] ⇌ Nitrite [cytosol]. t_Nitrite, no gene assigned.
- Phosphate [boundary] ⇌ Phosphate [cytosol]. t_Phosphate, no gene assigned.
- Propionate [boundary] ⇌ Propionate [cytosol]. t_Propionate, no gene assigned.
- O2 [boundary] ⇌ O2 [cytosol]. t_O2, no gene assigned.
- D-Glucose [boundary] ⇌ D-Glucose [cytosol]. t_D-Glucose, no gene assigned.
- CO2 [boundary] ⇌ CO2 [cytosol]. t_CO2, no gene assigned.
- Acetate [boundary] ⇌ Acetate [cytosol]. t_Acetate, no gene assigned.
- Succinate [boundary] ⇌ Succinate [cytosol]. t_Succinate, no gene assigned.
- H2S [boundary] ⇌ H2S [cytosol]. t_H2S, no gene assigned.
- Fe2+ [boundary] ⇌ Fe2+ [cytosol]. t_Fe2, no gene assigned.
- fe3 [boundary] ⇌ fe3 [cytosol]. t_fe3, no gene assigned.
- Acetaldehyde [boundary] ⇌ Acetaldehyde [cytosol]. t_Acetaldehyde, no gene assigned.
- Adenosine [boundary] ⇌ Adenosine [cytosol]. t_Adenosine, no gene assigned.
- AMP [boundary] ⇌ AMP [cytosol]. t_AMP, no gene assigned.
- Amylotriose [boundary] ⇌ Amylotriose [cytosol]. t_Amylotriose, no gene assigned.
- BIOT [boundary] ⇌ BIOT [cytosol]. t_BIOT, no gene assigned.
- Choline [boundary] ⇌ Choline [cytosol]. t_Choline, no gene assigned.
- Cytidine [boundary] ⇌ Cytidine [cytosol]. t_Cytidine, no gene assigned.
- Cytosine [boundary] ⇌ Cytosine [cytosol]. t_Cytosine, no gene assigned.
- D-Alanine [boundary] ⇌ D-Alanine [cytosol]. t_DAlanine, no gene assigned.
- Deoxyadenosine [boundary] ⇌ Deoxyadenosine [cytosol]. t_Deoxyadenosine, no gene assigned.
- Deoxycytidine [boundary] ⇌ Deoxycytidine [cytosol]. t_Deoxycytidine, no gene assigned.
- Deoxyguanosine [boundary] ⇌ Deoxyguanosine [cytosol]. t_Deoxyguanosine, no gene assigned.
- Deoxyinosine [boundary] ⇌ Deoxyinosine [cytosol]. t_Deoxyinosine, no gene assigned.
- Deoxyuridine [boundary] ⇌ Deoxyuridine [cytosol]. t_Deoxyuridine, no gene assigned.
- D-Ribose [boundary] ⇌ D-Ribose [cytosol]. t_DRibose, no gene assigned.
- GLUM [boundary] ⇌ GLUM [cytosol]. t_GLUM, no gene assigned.
- Glycerol [boundary] ⇌ Glycerol [cytosol]. t_Glycerol, no gene assigned.
- GSH [boundary] ⇌ GSH [cytosol]. t_GSH, no gene assigned.
- Guanine [boundary] ⇌ Guanine [cytosol]. t_Guanine, no gene assigned.
- H2S2O3 [boundary] ⇌ H2S2O3 [cytosol]. t_H2S2O3, no gene assigned.
- Heme [boundary] ⇌ Heme [cytosol]. t_Heme, no gene assigned.
- Homocysteine [boundary] ⇌ Homocysteine [cytosol]. t_Homocysteine, no gene assigned.
- HYXN [boundary] ⇌ HYXN [cytosol]. t_HYXN, no gene assigned.
- Inosine [boundary] ⇌ Inosine [cytosol]. t_Inosine, no gene assigned.
- LACT [boundary] ⇌ LACT [cytosol]. t_LACT, no gene assigned.
- L-Alanine [boundary] ⇌ L-Alanine [cytosol]. t_LAlanine, no gene assigned.
- L-Arabinose [boundary] ⇌ L-Arabinose [cytosol]. t_LArabinose, no gene assigned.
- L-Arginine [boundary] ⇌ L-Arginine [cytosol]. t_LArginine, no gene assigned.
- L-Asparagine [boundary] ⇌ L-Asparagine [cytosol]. t_LAsparagine, no gene assigned.
- L-Aspartate [boundary] ⇌ L-Aspartate [cytosol]. t_LAspartate, no gene assigned.
- L-Cysteine [boundary] ⇌ L-Cysteine [cytosol]. t_LCysteine, no gene assigned.
- L-Glutamate [boundary] ⇌ L-Glutamate [cytosol]. t_LGlutamate, no gene assigned.
- L-Glutamine [boundary] ⇌ L-Glutamine [cytosol]. t_LGlutamine, no gene assigned.
- L-Histidine [boundary] ⇌ L-Histidine [cytosol]. t_LHistidine, no gene assigned.
- L-Inositol [boundary] ⇌ L-Inositol [cytosol]. t_LInositol, no gene assigned.
- L-Isoleucine [boundary] ⇌ L-Isoleucine [cytosol]. t_LIsoleucine, no gene assigned.
- L-Leucine [boundary] ⇌ L-Leucine [cytosol]. t_LLeucine, no gene assigned.
- L-Lysine [boundary] ⇌ L-Lysine [cytosol]. t_LLysine, no gene assigned.
- L-Methionine [boundary] ⇌ L-Methionine [cytosol]. t_LMethionine, no gene assigned.
- L-Phenylalanine [boundary] ⇌ L-Phenylalanine [cytosol]. t_LPhenylalanine, no gene assigned.
- L-Threonine [boundary] ⇌ L-Threonine [cytosol]. t_LThreonine, no gene assigned.
- L-Tryptophan [boundary] ⇌ L-Tryptophan [cytosol]. t_LTryptophan, no gene assigned.
- L-Tyrosine [boundary] ⇌ L-Tyrosine [cytosol]. t_LTyrosine, no gene assigned.
- L-Valine [boundary] ⇌ L-Valine [cytosol]. t_LValine, no gene assigned.
- Maltose [boundary] ⇌ Maltose [cytosol]. t_Maltose, no gene assigned.
- Niacin [boundary] ⇌ Niacin [cytosol]. t_Niacin, no gene assigned.
- Ornithine [boundary] ⇌ Ornithine [cytosol]. t_Ornithine, no gene assigned.
- PPi [boundary] ⇌ PPi [cytosol]. t_PPi, no gene assigned.
- XAN [boundary] ⇌ XAN [cytosol]. t_XAN, no gene assigned.
- 5'-Deoxyadenosine [boundary] ⇌ 5'-Deoxyadenosine [cytosol]. t_5Deoxyadenosine, no gene assigned.
- Acetoacetate [boundary] ⇌ Acetoacetate [cytosol]. t_Acetoacetate, no gene assigned.
- Calomide [boundary] ⇌ Calomide [cytosol]. t_Calomide, no gene assigned.
- Carnosine [boundary] ⇌ Carnosine [cytosol]. t_Carnosine, no gene assigned.
- Cbl [boundary] ⇌ Cbl [cytosol]. t_Cbl, no gene assigned.
- Citrate [boundary] ⇌ Citrate [cytosol]. t_Citrate, no gene assigned.
- Cys-Gly [boundary] ⇌ Cys-Gly [cytosol]. t_CysGly, no gene assigned.
- Glycine [boundary] ⇌ Glycine [cytosol]. t_Glycine, no gene assigned.
- Glycolaldehyde [boundary] ⇌ Glycolaldehyde [cytosol]. t_Glycolaldehyde, no gene assigned.
- L-Proline [boundary] ⇌ L-Proline [cytosol]. t_LProline, no gene assigned.
- Maltohexaose [boundary] ⇌ Maltohexaose [cytosol]. t_Maltohexaose, no gene assigned.
- Methanol [boundary] ⇌ Methanol [cytosol]. t_Methanol, no gene assigned.
- N-Acetyl-D-glucosamine [boundary] ⇌ N-Acetyl-D-glucosamine [cytosol]. t_NAcetylDglucosamine, no gene assigned.
- Putrescine [boundary] ⇌ Putrescine [cytosol]. t_Putrescine, no gene assigned.
- Pyridoxal [boundary] ⇌ Pyridoxal [cytosol]. t_Pyridoxal, no gene assigned.
- Riboflavin [boundary] ⇌ Riboflavin [cytosol]. t_Riboflavin, no gene assigned.
- Sorbitol [boundary] ⇌ Sorbitol [cytosol]. t_Sorbitol, no gene assigned.
- Spermidine [boundary] ⇌ Spermidine [cytosol]. t_Spermidine, no gene assigned.
- Sucrose [boundary] ⇌ Sucrose [cytosol]. t_Sucrose, no gene assigned.
- Taurine [boundary] ⇌ Taurine [cytosol]. t_Taurine, no gene assigned.
- Thiamin [boundary] ⇌ Thiamin [cytosol]. t_Thiamin, no gene assigned.
- Thyminose [boundary] ⇌ Thyminose [cytosol]. t_Thyminose, no gene assigned.
- Uracil [boundary] ⇌ Uracil [cytosol]. t_Uracil, no gene assigned.
- Uridine [boundary] ⇌ Uridine [cytosol]. t_Uridine, no gene assigned.
- Mn2+ [boundary] ⇌ Mn2+ [cytosol]. t_Mn2+, no gene assigned.
- Fumarate [boundary] ⇌ Fumarate [cytosol]. t_Fumarate, no gene assigned.
- Adenine [boundary] ⇌ Adenine [cytosol]. t_Adenine, no gene assigned.
- Nicotinamide [boundary] ⇌ Nicotinamide [cytosol]. t_Nicotinamide, no gene assigned.
- 4-Hydroxybenzoate [boundary] ⇌ 4-Hydroxybenzoate [cytosol]. t_4-Hydroxybenzoate, no gene assigned.
- Co2+ [boundary] ⇌ Co2+ [cytosol]. t_Co2+, no gene assigned.
- D-Glutamate [boundary] ⇌ D-Glutamate [cytosol]. t_D-Glutamate, no gene assigned.
- Nitrate [boundary] ⇌ Nitrate [cytosol]. t_Nitrate, no gene assigned.
- Chorismate [boundary] ⇌ Chorismate [cytosol]. t_Chorismate, no gene assigned.
- Folate [boundary] ⇌ Folate [cytosol]. t_Folate, no gene assigned.
- N-Acetyl-D-mannosamine [boundary] ⇌ N-Acetyl-D-mannosamine [cytosol]. t_N-Acetyl-D-mannosamine, no gene assigned.
- Siroheme [boundary] ⇌ Siroheme [cytosol]. t_Siroheme, no gene assigned.
- Menaquinone 7 [boundary] ⇌ Menaquinone 7 [cytosol]. t_Menaquinone 7, no gene assigned.
- NADH [cytosol] + 5 H+ [cytosol] + Menaquinone 7 [cytosol] → NAD [cytosol] + mql7 [cytosol] + 4 H+ [extracellularC]. NADH dehydrogenase (menaquinone-7 & 4 protons) (EC 1.6.5.3), no gene assigned.
- NADH [cytosol] + 3 H+ [cytosol] + Menaquinone 7 [cytosol] → NAD [cytosol] + mql7 [cytosol] + 2 H+ [extracellularC]. NADH dehydrogenase (Menaquinone 7 & 2 protons), no gene assigned.
- 2-Demethylmenaquinone 8 [boundary] ⇌ 2-Demethylmenaquinone 8 [cytosol]. t_2-Demethylmenaquinone 8, no gene assigned.
- NADH [cytosol] + 2-Demethylmenaquinone 8 [cytosol] + H+ [extracellularC] → NAD [cytosol] + 2-Demethylmenaquinol 8 [cytosol]. NADH dehydrogenase (demethylmenaquinone-8 & 3 protons) (periplasm) (EC 1.6.5.3), no gene assigned.
- NADH [cytosol] + 3.8 H+ [cytosol] + 2-Demethylmenaquinone 8 [cytosol] → NAD [cytosol] + 2-Demethylmenaquinol 8 [cytosol] + 2.8 H+ [extracellularC]. NADH dehydrogenase (demethylmenaquinone-8 & 2.8 protons) (EC 1.6.5.3), no gene assigned.
- Menaquinone 8 [boundary] ⇌ Menaquinone 8 [cytosol]. t_Menaquinone 8, no gene assigned.
- NADH [cytosol] + 4 H+ [cytosol] + Menaquinone 8 [cytosol] → NAD [cytosol] + Menaquinol 8 [cytosol] + 3 H+ [extracellularC]. NADH dehydrogenase (menaquinone-8 & 3 protons) (periplasm) (EC 1.6.5.3), no gene assigned.
- NADH [cytosol] + 3 H+ [cytosol] + Menaquinone 8 [cytosol] → NAD [cytosol] + Menaquinol 8 [cytosol] + 2 H+ [extracellularC]. NADH dehydrogenase (menaquinone-8 & 2 protons) (EC 1.6.5.3), no gene assigned.
- Ubiquinone-8 [boundary] ⇌ Ubiquinone-8 [cytosol]. t_Ubiquinone-8, no gene assigned.
- 2-Oxobutyrate [boundary] ⇌ 2-Oxobutyrate [cytosol]. t_2-Oxobutyrate, no gene assigned.
- 3MOP [boundary] ⇌ 3MOP [cytosol]. t_3MOP, no gene assigned.
- ABEE [boundary] ⇌ ABEE [cytosol]. t_ABEE, no gene assigned.
- Neu5Ac [boundary] ⇌ Neu5Ac [cytosol]. t_Neu5Ac, no gene assigned.
- Glycerol-3-phosphate [boundary] ⇌ Glycerol-3-phosphate [cytosol]. t_Glycerol-3-phosphate, no gene assigned.
- H+ [boundary] ⇌ H+ [cytosol]. t_H+, no gene assigned.
- indol [boundary] ⇌ indol [cytosol]. t_indol, no gene assigned.
- Nicotinamide ribonucleotide [boundary] ⇌ Nicotinamide ribonucleotide [cytosol]. t_Nicotinamide ribonucleotide, no gene assigned.
- PAN [boundary] ⇌ PAN [cytosol]. t_PAN, no gene assigned.
- Pyridoxal phosphate [boundary] ⇌ Pyridoxal phosphate [cytosol]. t_Pyridoxal phosphate, no gene assigned.
- Zn2+ [boundary] ⇌ Zn2+ [cytosol]. t_Zn2+, no gene assigned.
- 1,2-Diacyl-sn-glycerol dioctadecanoyl [boundary] ⇌ 1,2-Diacyl-sn-glycerol dioctadecanoyl [cytosol]. t_1,2-Diacyl-sn-glycerol dioctadecanoyl, no gene assigned.
- meso-2,6-Diaminopimelate [boundary] ⇌ meso-2,6-Diaminopimelate [cytosol]. t_meso-2,6-Diaminopimelate, no gene assigned.
- L-Serine [boundary] ⇌ L-Serine [cytosol]. t_L-Serine, no gene assigned.
- D-Fructose [boundary] ⇌ D-Fructose [cytosol]. t_D-Fructose, no gene assigned.
- D-Mannose [boundary] ⇌ D-Mannose [cytosol]. t_D-Mannose, no gene assigned.
- beta D-Galactose [boundary] ⇌ beta D-Galactose [cytosol]. t_beta D-Galactose, no gene assigned.
- L-Fucose [boundary] ⇌ L-Fucose [cytosol]. t_L-Fucose, no gene assigned.
- Arabinan [boundary] ⇌ Arabinan [cytosol]. t_Arabinan, no gene assigned.
- Starch [boundary] ⇌ Starch [cytosol]. t_Starch, no gene assigned.
- octanoate [boundary] ⇌ octanoate [cytosol]. t_octanoate, no gene assigned.
- Melibiose [boundary] ⇌ Melibiose [cytosol]. t_Melibiose, no gene assigned.
- Amylose [boundary] ⇌ Amylose [cytosol]. t_Amylose, no gene assigned.
- Melitose [boundary] ⇌ Melitose [cytosol]. t_Raffinose_Melitose, no gene assigned.
- Isovaleric acid [boundary] ⇌ Isovaleric acid [cytosol]. t_Isovaleric_acid, no gene assigned.
- H2O2 [boundary] ⇌ H2O2 [cytosol]. t_H2O2, no gene assigned.
- NO [boundary] ⇌ NO [cytosol]. t_Nitric_oxide, no gene assigned.
- NADH [cytosol] + 4 H+ [cytosol] + Ubiquinone-8 [cytosol] → NAD [cytosol] + Ubiquinol-8 [cytosol] + 3 H+ [extracellularC]. NADH dehydrogenase (ubiquinone-8 & 3 protons) (periplasm) (EC 1.6.5.3), no gene assigned.
- QH2 [cytosol] → Q [cytosol] + 2 H+ [extracellularC]. NADH:ubiquinone oxidoreductase (EC 1.6.5.3, 1.6.99.3), no gene assigned.
- NADH [cytosol] + 5 H+ [cytosol] + Ubiquinone-8 [cytosol] → NAD [cytosol] + Ubiquinol-8 [cytosol] + 4 H+ [extracellularC]. NADH dehydrogenase (ubiquinone-8 & 4 protons) (EC 1.6.5.3), no gene assigned.
- NADH [cytosol] + 5 H+ [cytosol] + methylmenaquinone 7 [cytosol] → NAD [cytosol] + methymenaquinol 7 [cytosol] + 4 H+ [extracellularC]. NADH dehydrogenase (methylmenaquinone-7 & 4 protons) (EC 1.6.5.3), no gene assigned.
- NADH [cytosol] + 4.5 H+ [cytosol] + Ubiquinone-8 [cytosol] → NAD [cytosol] + Ubiquinol-8 [cytosol] + 3.5 H+ [extracellularC]. NADH dehydrogenase (ubiquinone-8 & 3.5 protons) (EC 1.6.5.3), no gene assigned.
- Sulfite [boundary] ⇌ Sulfite [cytosol]. t_Sulfite, no gene assigned.

Subsystem: Transport